Na+-translocating Fd:NADH oxidoreductase in Rhodophyticola CCM32

Genome GCF_004751985.1 (Alphaproteobacteria); 1 of 6 orthologous groups present.

- RnfB, Na+-translocating ferredoxin:NAD+ oxidoreductase RNF, RnfB subunit (COG2878; EC 7.2.1.2): E2K80_RS09375 (WP_135374771.1, 433 aa)
Not found in this genome: RnfA (COG4657), RnfC (COG4656), RnfD (COG4658), RnfE (COG4660), RnfG (COG4659)
